One subsystem of HepG2 (ecModels, cell_lines), a genome-scale metabolic model of Homo sapiens: 78 reactions and 43 genes.

1. HMR_3816, EC 3.5.3.1
   arginine + H2O → ornithine + urea  (cytosol)
   Genes: ARG2

2. HMR_4212, EC 4.1.1.17
   ornithine → CO2 + putrescine  (cytosol)
   Genes: ODC1

3. HMR_4075, EC 2.5.1.16
   putrescine + S-adenosylmethioninamine → 5-methylthioadenosine + H+ + spermidine  (cytosol)
   Genes: SRM

4. HMR_5384, EC 2.4.2.28
   5-methylthioadenosine + Pi → adenine + methylthioribose-1p  (cytosol)
   Genes: MTAP

5. HMR_4077, EC 2.5.1.16, 2.5.1.22
   S-adenosylmethioninamine + spermidine → 5-methylthioadenosine + H+ + spermine  (cytosol)
   Genes: SMS or SRM

6. HMR_6929, EC 2.3.1.57
   CoA + N1-acetylspermine ⇌ acetyl-CoA + spermine  (cytosol)
   Genes: SAT1 or SAT2

7. HMR_6938, EC 2.3.1.57
   CoA + N1-acetylspermidine ⇌ acetyl-CoA + spermidine  (cytosol)
   Genes: SAT1 or SAT2

8. HMR_6956
   CoA + N1,N12-diacetylspermine ⇌ acetyl-CoA + N1-acetylspermine  (cytosol)

9. HMR_8603, EC 2.3.1.57
   acetyl-CoA + putrescine → CoA + N-acetylputrescine  (cytosol)
   Genes: SAT1 or SAT2

10. HMR_8604, EC 1.4.3.4
   H2O + N-acetylputrescine + O2 → H2O2 + N4-acetylaminobutanal + NH3  (cytosol)
   Genes: MAOB or AOC3 or MAOA

11. HMR_8605, EC 1.2.1.3
   H2O + N4-acetylaminobutanal + NAD+ → 4-acetamidobutanoate + H+ + NADH  (cytosol)
   Genes: ALDH3A2 or ALDH2 or ALDH1B1 or ALDH9A1 or ALDH7A1

12. HMR_6958, EC 1.5.3.13, 1.5.3.16
   H2O + N1-acetylspermine + O2 → acetamidopropanal + H2O2 + spermidine  (cytosol)
   Genes: SMOX

13. HMR_6941, EC 1.4.3.6, 1.4.3.21, 1.4.3.22
   H2O + O2 + spermidine → H2O2 + NH3 + spermidine monoaldehyde 1  (cytosol)
   Genes: AOC3

14. HMR_6947, EC 1.4.3.6, 1.4.3.21, 1.4.3.22
   H2O + O2 + spermidine monoaldehyde 1 → H2O2 + NH3 + spermidine dialdehyde  (cytosol)
   Genes: AOC3

15. HMR_6944, EC 1.4.3.6, 1.4.3.21, 1.4.3.22
   H2O + O2 + spermidine → H2O2 + NH3 + spermidine monoaldehyde 2  (cytosol)
   Genes: AOC3

16. HMR_6950, EC 1.4.3.6, 1.4.3.21, 1.4.3.22
   H2O + O2 + spermidine monoaldehyde 2 → H2O2 + NH3 + spermidine dialdehyde  (cytosol)
   Genes: AOC3

17. HMR_6931, EC 1.4.3.6, 1.4.3.21, 1.4.3.22
   H2O + O2 + spermine → H2O2 + NH3 + spermine monoaldehyde  (cytosol)
   Genes: AOC3

18. HMR_6934, EC 1.4.3.6, 1.4.3.21, 1.4.3.22
   H2O + O2 + spermine monoaldehyde → H2O2 + NH3 + spermine dialdehyde  (cytosol)
   Genes: AOC3

19. HMR_3956, EC 4.2.1.1
   CO2 + H2O → H+ + HCO3-  (mitochondria)
   Genes: CA5B or CA5A

20. HMR_4073, EC 4.1.1.50
   H+ + SAM → CO2 + S-adenosylmethioninamine  (cytosol)
   Genes: AMD1

21. HMR_4190, EC 1.14.13.39
   arginine + H+ + NADPH + O2 ⇌ H2O + N-(omega)-hydroxyarginine + NADP+  (cytosol)
   Genes: NOS3

22. HMR_3993, EC 1.14.13.39
   H+ + 2 N-(omega)-hydroxyarginine + NADPH + 2 O2 → 2 citrulline + 2 H2O + NADP+ + 2 NO  (cytosol)
   Genes: NOS3

23. HMR_4191, EC 4.1.1.19
   arginine → agmatine + CO2  (mitochondria)
   Genes: AZIN2

24. HMR_4424, EC 3.5.3.11
   agmatine + H2O → putrescine + urea  (mitochondria)
   Genes: AGMAT

25. L-Ornithine Carboxy-Lyase (Putrescine-Forming), EC 4.1.1.17
   ornithine → CO2 + putrescine  (extracellular)
   Genes: ODC1

26. HMR_4423, EC 1.4.3.10, 1.4.3.6
   H2O + O2 + putrescine → 4-aminobutanal + H2O2 + NH3  (extracellular)
   Genes: AOC3

27. HMR_4583, EC 2.1.1.2
   creatine + SAH ⇌ guanidinoacetate + SAM  (cytosol)
   Genes: GAMT

28. HMR_6932, EC 1.4.3.6, 1.4.3.21, 1.4.3.22
   H2O + O2 + spermine → H2O2 + NH3 + spermine monoaldehyde  (extracellular)
   Genes: AOC3

29. HMR_6935, EC 1.4.3.6, 1.4.3.21, 1.4.3.22
   H2O + O2 + spermine monoaldehyde → H2O2 + NH3 + spermine dialdehyde  (extracellular)
   Genes: AOC3

30. HMR_6942, EC 1.4.3.6, 1.4.3.21, 1.4.3.22
   H2O + O2 + spermidine → H2O2 + NH3 + spermidine monoaldehyde 1  (extracellular)
   Genes: AOC3

31. HMR_6948, EC 1.4.3.6, 1.4.3.21, 1.4.3.22
   H2O + O2 + spermidine monoaldehyde 1 → H2O2 + NH3 + spermidine dialdehyde  (extracellular)
   Genes: AOC3

32. HMR_6945, EC 1.4.3.6, 1.4.3.21, 1.4.3.22
   H2O + O2 + spermidine → H2O2 + NH3 + spermidine monoaldehyde 2  (extracellular)
   Genes: AOC3

33. HMR_6951, EC 1.4.3.6, 1.4.3.21, 1.4.3.22
   H2O + O2 + spermidine monoaldehyde 2 → H2O2 + NH3 + spermidine dialdehyde  (extracellular)
   Genes: AOC3

34. HMR_6957
   CoA + N1,N12-diacetylspermine ⇌ acetyl-CoA + N1-acetylspermine  (peroxisome)

35. HMR_6930, EC 2.3.1.57
   CoA + N1-acetylspermine ⇌ acetyl-CoA + spermine  (peroxisome)
   Genes: SAT1 or SAT2

36. HMR_6939, EC 2.3.1.57
   CoA + N1-acetylspermidine ⇌ acetyl-CoA + spermidine  (peroxisome)
   Genes: SAT1 or SAT2

37. HMR_6943, EC 1.4.3.6, 1.4.3.21, 1.4.3.22
   H2O + O2 + spermidine → H2O2 + NH3 + spermidine monoaldehyde 1  (peroxisome)
   Genes: AOC3

38. HMR_6949, EC 1.4.3.6, 1.4.3.21, 1.4.3.22
   H2O + O2 + spermidine monoaldehyde 1 → H2O2 + NH3 + spermidine dialdehyde  (peroxisome)
   Genes: AOC3

39. HMR_6946, EC 1.4.3.6, 1.4.3.21, 1.4.3.22
   H2O + O2 + spermidine → H2O2 + NH3 + spermidine monoaldehyde 2  (peroxisome)
   Genes: AOC3

40. HMR_6952, EC 1.4.3.6, 1.4.3.21, 1.4.3.22
   H2O + O2 + spermidine monoaldehyde 2 → H2O2 + NH3 + spermidine dialdehyde  (peroxisome)
   Genes: AOC3

41. HMR_6933, EC 1.4.3.6, 1.4.3.21, 1.4.3.22
   H2O + O2 + spermine → H2O2 + NH3 + spermine monoaldehyde  (peroxisome)
   Genes: AOC3

42. HMR_6936, EC 1.4.3.6, 1.4.3.21, 1.4.3.22
   H2O + O2 + spermine monoaldehyde → H2O2 + NH3 + spermine dialdehyde  (peroxisome)
   Genes: AOC3

43. HMR_6959, EC 1.5.3.13, 1.5.3.16
   H2O + N1-acetylspermine + O2 → acetamidopropanal + H2O2 + spermidine  (peroxisome)
   Genes: SMOX

44. HMR_6963, EC 1.5.3.13, 1.5.3.16
   H2O + N1,N12-diacetylspermine + O2 → acetamidopropanal + H2O2 + N1-acetylspermidine  (cytosol)
   Genes: SMOX

45. HMR_6961, EC 1.5.3.13, 1.5.3.16
   H2O + N1-acetylspermidine + O2 → acetamidopropanal + H2O2 + putrescine  (cytosol)
   Genes: SMOX

46. HMR_6964, EC 1.5.3.13, 1.5.3.16
   H2O + N1,N12-diacetylspermine + O2 → acetamidopropanal + H2O2 + N1-acetylspermidine  (peroxisome)
   Genes: SMOX

47. HMR_8426, EC 3.5.3.1
   arginine + H2O → ornithine + urea  (mitochondria)
   Genes: ARG2

48. HMR_3807, EC 2.6.1.13
   AKG + ornithine ⇌ glutamate + L-glutamate 5-semialdehyde  (mitochondria)
   Genes: OAT

49. HMR_3806, EC 1.5.1.12
   glutamate + H+ + NADH ⇌ H2O + L-glutamate 5-semialdehyde + NAD+  (mitochondria)
   Genes: ALDH4A1

50. HMR_3820, EC 1.5.1.12
   1-pyrroline-5-carboxylate + H2O ⇌ L-glutamate 5-semialdehyde  (mitochondria)
   Genes: ALDH4A1

51. HMR_3895, EC 2.7.2.11
   ATP + glutamate → ADP + glutamyl-5-phosphate  (mitochondria)
   Genes: ALDH18A1

52. HMR_3897, EC 1.2.1.41
   glutamyl-5-phosphate + H+ + NADPH → L-glutamate 5-semialdehyde + NADP+ + Pi  (mitochondria)
   Genes: ALDH18A1

53. HMR_8427, EC 2.7.3.2
   ADP + creatine-phosphate + 2 H+ ⇌ ATP + creatine  (mitochondria)
   Genes: CKM or CKMT2 or CKB or CKMT1B

54. HMR_8432, EC 1.5.8.3
   FAD + sarcosine + THF → 5,10-methylene-THF + FADH2 + glycine  (mitochondria)
   Genes: SARDH

55. HMR_3819, EC 1.5.1.12
   1-pyrroline-5-carboxylate + H2O ⇌ L-glutamate 5-semialdehyde  (cytosol)
   Genes: ALDH4A1

56. HMR_3833, EC 1.5.1.2
   1-pyrroline-5-carboxylate + H+ + NADPH → NADP+ + proline  (cytosol)
   Genes: PYCR3 or PYCR2 or PYCR1

57. HMR_4776, EC 1.14.11.2
   AKG + O2 + proline → CO2 + succinate + trans-4-hydroxy-L-proline  (cytosol)
   Genes: P4HA2 or P4HA1

58. HMR_4778, EC 1.5.1.2
   NAD+ + trans-4-hydroxy-L-proline → H+ + L-1-pyrroline-3-hydroxy-5-carboxylate + NADH  (cytosol)
   Genes: PYCR3 or PYCR2 or PYCR1

59. HMR_4780, EC 1.5.1.2
   NADP+ + trans-4-hydroxy-L-proline → H+ + L-1-pyrroline-3-hydroxy-5-carboxylate + NADPH  (cytosol)
   Genes: PYCR3 or PYCR2 or PYCR1

60. HMR_8610, EC 1.5.99.8
   FAD + proline → 1-pyrroline-5-carboxylate + FADH2  (cytosol)
   Genes: PRODH2

61. HMR_3835, EC 1.5.1.2
   1-pyrroline-5-carboxylate + H+ + NADH → NAD+ + proline  (cytosol)
   Genes: PYCR3 or PYCR2 or PYCR1

62. HMR_3837, EC 1.5.1.2
   1-pyrroline-5-carboxylate + H+ + NADH → NAD+ + proline  (mitochondria)
   Genes: PYCR3 or PYCR2 or PYCR1

63. HMR_3838, EC 1.5.99.8
   1-pyrroline-5-carboxylate + ubiquinol ⇌ proline + ubiquinone  (mitochondria)
   Genes: PRODH or PRODH2

64. L-Proline, 2-Oxoglutarate:Oxygen Oxidoreductase (4-Hydroxylating), EC 1.14.11.2
   AKG + O2 + proline → CO2 + succinate + trans-4-hydroxy-L-proline  (mitochondria)
   Genes: P4HA2 or P4HA1

65. HMR_4779, EC 1.5.1.2
   NAD+ + trans-4-hydroxy-L-proline → H+ + L-1-pyrroline-3-hydroxy-5-carboxylate + NADH  (mitochondria)
   Genes: PYCR3 or PYCR2 or PYCR1

66. HMR_4784, EC 1.5.1.12
   2 H2O + L-1-pyrroline-3-hydroxy-5-carboxylate + NAD+ → H+ + L-erythro-4-hydroxyglutamate + NADH  (mitochondria)
   Genes: ALDH4A1

67. HMR_4786, EC 2.6.1.1, 2.6.1.23
   AKG + L-erythro-4-hydroxyglutamate → 4-hydroxy-2-oxoglutarate + glutamate  (mitochondria)
   Genes: GOT1 or GOT2

68. HMR_4787, EC 4.1.3.16
   4-hydroxy-2-oxoglutarate → glyoxalate + pyruvate  (mitochondria)
   Genes: HOGA1

69. HMR_8097, EC 1.5.1.12
   H+ + L-erythro-4-hydroxyglutamate + NADH ⇌ H2O + L-4-hydroxyglutamate semialdehyde + NAD+  (mitochondria)
   Genes: ALDH4A1

70. HMR_8096, EC 1.5.1.12
   H2O + L-1-pyrroline-3-hydroxy-5-carboxylate ⇌ L-4-hydroxyglutamate semialdehyde  (mitochondria)
   Genes: ALDH4A1

71. HMR_8098, EC 2.6.1.21
   L-erythro-4-hydroxyglutamate + OAA → 4-hydroxy-2-oxoglutarate + aspartate  (mitochondria)
   Genes: GOT2

72. HMR_4785, EC 1.5.1.12
   2 H2O + L-1-pyrroline-3-hydroxy-5-carboxylate + NADP+ → H+ + L-erythro-4-hydroxyglutamate + NADPH  (mitochondria)
   Genes: ALDH4A1

73. HMR_4781, EC 1.5.1.2
   NADP+ + trans-4-hydroxy-L-proline → H+ + L-1-pyrroline-3-hydroxy-5-carboxylate + NADPH  (mitochondria)
   Genes: PYCR3 or PYCR2 or PYCR1

74. HMR 4783, EC 1.5.99.-
   2 H+ + O2 + trans-4-hydroxy-L-proline → 2 H2O + L-1-pyrroline-3-hydroxy-5-carboxylate  (mitochondria)

75. HMR_8611, EC 1.5.99.8
   FAD + proline → 1-pyrroline-5-carboxylate + FADH2  (mitochondria)
   Genes: PRODH or PRODH2

76. HMR_8609, EC 1.5.1.2
   1-pyrroline-5-carboxylate + H+ + NADPH → NADP+ + proline  (mitochondria)
   Genes: PYCR3 or PYCR2 or PYCR1

77. HMR_4606, EC 6.3.2.11
   4-aminobutyrate + ATP + histidine → AMP + homocarnosine + PPi  (cytosol)
   Genes: CARNS1

78. HMR_4607, EC 3.4.13.18, 3.4.13.20
   H2O + homocarnosine → 4-aminobutyrate + histidine  (cytosol)
   Genes: CNDP2

Genes: ALDH4A1, OAT, ARG2, PYCR3, PYCR2, PYCR1, PRODH, PRODH2, ALDH18A1, CA5B, CA5A, NOS3, AMD1, SRM, SMS, AZIN2, ODC1, AOC3, AGMAT, GAMT, CARNS1, CNDP2, P4HA2, P4HA1, GOT1, GOT2, HOGA1, MTAP, SAT1, SAT2, SMOX, CKM, CKMT2, CKB, CKMT1B, SARDH, MAOB, MAOA, ALDH3A2, ALDH2, ALDH1B1, ALDH9A1, ALDH7A1

Subsystem: Arginine and proline metabolism